# Ribosome - Brucella intermedia
KEGG pathway oin03010
Organism: Brucella intermedia (Prokaryotes > Bacteria > Alphaproteobacteria > Brucella)
Derived from the reference map by orthology, which does not show that the pathway is active here.
Class: Genetic Information Processing > Translation

Genes
* IAR37_00985: 16S ribosomal RNA [K01977]
* IAR37_13025: 16S ribosomal RNA [K01977]
* IAR37_15080: 16S ribosomal RNA [K01977]
* IAR37_15715: 16S ribosomal RNA [K01977]
* IAR37_00965: 23S ribosomal RNA [K01980]
* IAR37_13010: 23S ribosomal RNA [K01980]
* IAR37_15100: 23S ribosomal RNA [K01980]
* IAR37_15735: 23S ribosomal RNA [K01980]
* rrf (IAR37_00960): 5S ribosomal RNA [K01985]
* rrf (IAR37_13005): 5S ribosomal RNA [K01985]
* rrf (IAR37_15740): 5S ribosomal RNA [K01985]
* rpsA (IAR37_02825): 30S ribosomal protein S1 [K02945]
* rpsB (IAR37_09675): 30S ribosomal protein S2 [K02967]
* rpsC (IAR37_10000): 30S ribosomal protein S3 [K02982]
* rpsD (IAR37_07555): 30S ribosomal protein S4 [K02986]
* rpsE (IAR37_09945): 30S ribosomal protein S5 [K02988]
* rpsF (IAR37_05530): 30S ribosomal protein S6 [K02990]
* rpsG (IAR37_10050): 30S ribosomal protein S7 [K02992]
* rpsH (IAR37_09960): 30S ribosomal protein S8 [K02994]
* rpsI (IAR37_07095): 30S ribosomal protein S9 [K02996]
* rpsJ (IAR37_10035): 30S ribosomal protein S10 [K02946]
* rpsK (IAR37_09915): 30S ribosomal protein S11 [K02948]
* IAR37_10055: 30S ribosomal protein S12 [K02950]
* rpsM (IAR37_09920): 30S ribosomal protein S13 [K02952]
* IAR37_16290: hypothetical protein [K02952]
* rpsN (IAR37_09965): 30S ribosomal protein S14 [K02954]
* rpsO (IAR37_02550): 30S ribosomal protein S15 [K02956]
* rpsP (IAR37_00765): 30S ribosomal protein S16 [K02959]
* rpsQ (IAR37_09985): 30S ribosomal protein S17 [K02961]
* IAR37_05525: 30S ribosomal protein S18 [K02963]
* rpsS (IAR37_10010): 30S ribosomal protein S19 [K02965]
* rpsT (IAR37_02695): 30S ribosomal protein S20 [K02968]
* IAR37_12440: 30S ribosomal protein S21 [K02970]
* IAR37_15980: 30S ribosomal protein S21 [K02970]
* rplA (IAR37_10085): 50S ribosomal protein L1 [K02863]
* rplB (IAR37_10015): 50S ribosomal protein L2 [K02886]
* rplC (IAR37_10030): 50S ribosomal protein L3 [K02906]
* rplD (IAR37_10025): 50S ribosomal protein L4 [K02926]
* rplE (IAR37_09970): 50S ribosomal protein L5 [K02931]
* rplF (IAR37_09955): 50S ribosomal protein L6 [K02933]
* rplI (IAR37_05515): 50S ribosomal protein L9 [K02939]
* rplJ (IAR37_10080): 50S ribosomal protein L10 [K02864]
* rplK (IAR37_10090): 50S ribosomal protein L11 [K02867]
* rplL (IAR37_10075): 50S ribosomal protein L7/L12 [K02935]
* rplM (IAR37_07100): 50S ribosomal protein L13 [K02871]
* rplN (IAR37_09980): 50S ribosomal protein L14 [K02874]
* IAR37_09935: 50S ribosomal protein L15 [K02876]
* rplP (IAR37_09995): 50S ribosomal protein L16 [K02878]
* rplQ (IAR37_09905): 50S ribosomal protein L17 [K02879]
* rplR (IAR37_09950): 50S ribosomal protein L18 [K02881]
* rplS (IAR37_01470): 50S ribosomal protein L19 [K02884]
* rplT (IAR37_02265): 50S ribosomal protein L20 [K02887]
* rplU (IAR37_00920): 50S ribosomal protein L21 [K02888]
* rplV (IAR37_10005): 50S ribosomal protein L22 [K02890]
* IAR37_10020: 50S ribosomal protein L23 [K02892]
* rplX (IAR37_09975): 50S ribosomal protein L24 [K02895]
* IAR37_11555: 50S ribosomal protein L25/general stress protein Ctc [K02897]
* rpmA (IAR37_00915): 50S ribosomal protein L27 [K02899]
* rpmB (IAR37_01610): 50S ribosomal protein L28 [K02902]
* rpmC (IAR37_09990): 50S ribosomal protein L29 [K02904]
* rpmD (IAR37_09940): 50S ribosomal protein L30 [K02907]
* rpmE (IAR37_00240): 50S ribosomal protein L31 [K02909]
* IAR37_00515: 50S ribosomal protein L32 [K02911]
* rpmG (IAR37_17885): 50S ribosomal protein L33 [K02913]
* rpmH (IAR37_12575): 50S ribosomal protein L34 [K02914]
* rpmI (IAR37_02260): 50S ribosomal protein L35 [K02916]
* rpmJ (IAR37_00400): 50S ribosomal protein L36 [K02919]
